Succinyl-CoA degradation in Anopheles coluzzii

Class: Ketone metabolism. Proteins placed by automatic annotation (unreviewed entries).

Sub-pathway: acetoacetyl-CoA from succinyl-CoA
Step 1 of 1: 3-oxoacid CoA-transferase (EC 2.8.3.5). Genes: ACON006096 (A0A6E8VPA9)
  a 3-oxo acid + succinyl-CoA = a 3-oxoacyl-CoA + succinate [RHEA:24564]
